# Sphingolipid metabolism - Nannochloropsis gaditana
KEGG pathway ngd00600
Organism: Nannochloropsis gaditana (Eukaryotes > Protists > Stramenopiles > Eustigmatophytes)
Derived from the reference map by orthology, which does not show that the pathway is active here.
Class: Metabolism > Lipid metabolism

Ceramide biosynthesis (module M00094, partly present)
1. Palmitoyl-CoA + L-Serine => 3-Dehydrosphinganine. Palmitoyl-CoA + L-Serine <=> 3-Dehydrosphinganine + CoA + CO2 (R01281, EC 2.3.1.50). Catalysed by serine palmitoyltransferase: NGA_0721800.
2. 3-Dehydrosphinganine => Sphinganine. Reaction R02978. No gene is listed for this step.
3. Sphinganine => Dihydroceramide. Reaction R06517. No gene is listed for this step.
4. Dihydroceramide => N-Acylsphingosine. Dihydroceramide + 2 Ferrocytochrome b5 + Oxygen + 2 H+ <=> N-Acylsphingosine + 2 Ferricytochrome b5 + 2 H2O (R06519, EC 1.14.19.17). Catalysed by sphingolipid 4-desaturase/C4-monooxygenase: DEGS (NGA_0673920), DEGS (NGA_0673910), NGA_0463000.

Further reactions
Sphingosine 1-phosphate => Ethanolamine phosphate. Sphingosine 1-phosphate <=> Ethanolamine phosphate + Hexadecenal (R06516, EC 4.1.2.27). Catalysed by sphinganine-1-phosphate aldolase: NGA_0126200.
Sphinganine 1-phosphate => Ethanolamine phosphate. Sphinganine 1-phosphate <=> Ethanolamine phosphate + Hexadecanal (R02464, EC 4.1.2.27). Catalysed by sphinganine-1-phosphate aldolase: NGA_0126200.

Compounds on the reference map, across all species
L-Serine; Palmitoyl-CoA; N-Acylsphingosine; Sphingosine; Ethanolamine phosphate; Sphingomyelin; Sphinganine; Sphinganine 1-phosphate; Glucosylceramide; Lactosylceramide; Psychosine; Galactosylceramide; 3-Dehydrosphinganine; Ceramide 1-phosphate; D-Glucosylsphingosine; Globoside; Lactosylceramide sulfate; Sphingosyl-phosphocholine; GM3; alpha-D-Galactosyl-(1->4)-beta-D-galactosyl-(1->4)-beta-D-glucosyl-(1<->1)-ceramide; N-Acetyl-D-galactosaminyl-(N-acetylneuraminyl)-D-galactosyl-D-glucosylceramide; D-Galactosyl-N-acetyl-D-galactosaminyl-(N-acetylneuraminyl)-D-galactosyl-D-glucosylceramide; Ceramide 2-aminoethylphosphonate; Ceramide phosphoethanolamine; Sphingosine 1-phosphate; Sulfatide; Digalactosylceramide; Digalactosylceramide sulfate; GM4; GA2; GA1; Dihydroceramide; Phytosphingosine; Phytoceramide; Gangliotriaosylceramide-II3 sulfate

Related pathways
Glycine, serine and threonine metabolism
